GMP biosynthesis in Microterricola gilva

Class: Purine metabolism. Proteins placed by automatic annotation (unreviewed entries).

Sub-pathway: GMP from XMP (L-Gln route)
Step 1 of 1: GMP synthase (glutamine-hydrolyzing) (EC 6.3.5.2). Genes: guaA (EV379_0512, A0A4Q8AIR4)
  XMP + L-glutamine + ATP + H2O = GMP + L-glutamate + AMP + diphosphate + 2 H(+) [RHEA:11680]
